Pathway: Aminoacyl-tRNA biosynthesis - Tumebacillus algifaecis
KEGG pathway tab00970
Organism: Tumebacillus algifaecis (Prokaryotes > Bacteria > Bacilli > Tumebacillus)
Projected from a reference pathway through KEGG orthologs, so not all of it need apply to this organism.
Class: Genetic Information Processing > Translation

Reactions
  L-Tyrosine => L-Tyrosyl-tRNA(Tyr). ATP + L-Tyrosine + tRNA(Tyr) <=> AMP + Diphosphate + L-Tyrosyl-tRNA(Tyr) (R02918, EC 6.1.1.1). Catalysed by tyrosyl-tRNA synthetase: CIG75_06050.
  L-Alanine => L-Alanyl-tRNA. ATP + L-Alanine + tRNA(Ala) <=> AMP + Diphosphate + L-Alanyl-tRNA (R03038, EC 6.1.1.7). Catalysed by alanyl-tRNA synthetase: CIG75_03295, CIG75_05790, CIG75_17925.
  L-Arginine => L-Arginyl-tRNA(Arg). ATP + L-Arginine + tRNA(Arg) <=> AMP + Diphosphate + L-Arginyl-tRNA(Arg) (R03646, EC 6.1.1.19). Catalysed by arginyl-tRNA synthetase: CIG75_04385.
  L-Asparagine => L-Asparaginyl-tRNA(Asn). ATP + L-Asparagine + tRNA(Asn) <=> AMP + Diphosphate + L-Asparaginyl-tRNA(Asn) (R03648, EC 6.1.1.22). Catalysed by asparaginyl-tRNA synthetase: CIG75_10000.
  L-Asparaginyl-tRNA(Asn) => L-Aspartyl-tRNA(Asn). L-Asparaginyl-tRNA(Asn) + L-Glutamate + Orthophosphate + ADP <=> L-Aspartyl-tRNA(Asn) + L-Glutamine + ATP + H2O (R04212, EC 6.3.5.6). Catalysed by aspartyl-tRNA(Asn)/glutamyl-tRNA(Gln) amidotransferase subunit A: CIG75_03830; aspartyl-tRNA(Asn)/glutamyl-tRNA(Gln) amidotransferase subunit B: CIG75_03835; aspartyl-tRNA(Asn)/glutamyl-tRNA(Gln) amidotransferase subunit C: CIG75_03825.
  L-Cysteine => L-Cysteinyl-tRNA(Cys). ATP + L-Cysteine + tRNA(Cys) <=> AMP + Diphosphate + L-Cysteinyl-tRNA(Cys) (R03650, EC 6.1.1.16). Catalysed by cysteinyl-tRNA synthetase: CIG75_19835.
  L-Glutamate => L-Glutamyl-tRNA(Gln). ATP + L-Glutamate + tRNA(Gln) <=> AMP + Diphosphate + L-Glutamyl-tRNA(Gln) (R03651, EC 6.1.1.24). Catalysed by nondiscriminating glutamyl-tRNA synthetase: CIG75_19845.
  L-Glutamine => Glutaminyl-tRNA. ATP + L-Glutamine + tRNA(Gln) <=> AMP + Diphosphate + Glutaminyl-tRNA (R03652, EC 6.1.1.18). Catalysed by glutaminyl-tRNA synthetase: CIG75_00955.
  Glutaminyl-tRNA => L-Glutamyl-tRNA(Gln). Glutaminyl-tRNA + L-Glutamate + Orthophosphate + ADP <=> L-Glutamyl-tRNA(Gln) + L-Glutamine + ATP + H2O (R03905, EC 6.3.5.7). Catalysed by aspartyl-tRNA(Asn)/glutamyl-tRNA(Gln) amidotransferase subunit A: CIG75_03830; aspartyl-tRNA(Asn)/glutamyl-tRNA(Gln) amidotransferase subunit B: CIG75_03835; aspartyl-tRNA(Asn)/glutamyl-tRNA(Gln) amidotransferase subunit C: CIG75_03825.
  Glycine => Glycyl-tRNA(Gly). ATP + Glycine + tRNA(Gly) <=> AMP + Diphosphate + Glycyl-tRNA(Gly) (R03654, EC 6.1.1.14). Catalysed by glycyl-tRNA synthetase: CIG75_01235.
  L-Histidine => L-Histidyl-tRNA(His). ATP + L-Histidine + tRNA(His) <=> AMP + Diphosphate + L-Histidyl-tRNA(His) (R03655, EC 6.1.1.21). Catalysed by histidyl-tRNA synthetase: CIG75_06860, CIG75_16430.
  L-Isoleucine => L-Isoleucyl-tRNA(Ile). ATP + L-Isoleucine + tRNA(Ile) <=> AMP + Diphosphate + L-Isoleucyl-tRNA(Ile) (R03656, EC 6.1.1.5). Catalysed by isoleucyl-tRNA synthetase: CIG75_13170.
  L-Leucine => L-Leucyl-tRNA. ATP + L-Leucine + tRNA(Leu) <=> AMP + Diphosphate + L-Leucyl-tRNA (R03657, EC 6.1.1.4). Catalysed by leucyl-tRNA synthetase: CIG75_07085.
  L-Lysine => L-Lysyl-tRNA. ATP + L-Lysine + tRNA(Lys) <=> AMP + Diphosphate + L-Lysyl-tRNA (R03658, EC 6.1.1.6). Catalysed by lysyl-tRNA synthetase, class II: lysS (CIG75_20070).
  L-Methionine => L-Methionyl-tRNA. ATP + L-Methionine + tRNA(Met) <=> AMP + Diphosphate + L-Methionyl-tRNA (R03659, EC 6.1.1.10). Catalysed by methionyl-tRNA synthetase: CIG75_20450.
  L-Methionyl-tRNA + 10-Formyltetrahydrofolate <=> Tetrahydrofolate + N-Formylmethionyl-tRNA (R03940, EC 2.1.2.9). Catalysed by methionyl-tRNA formyltransferase: CIG75_02430, CIG75_12505.
  L-Phenylalanine => L-Phenylalanyl-tRNA(Phe). ATP + L-Phenylalanine + tRNA(Phe) <=> AMP + Diphosphate + L-Phenylalanyl-tRNA(Phe) (R03660, EC 6.1.1.20). Catalysed by phenylalanyl-tRNA synthetase alpha chain: CIG75_06015; phenylalanyl-tRNA synthetase beta chain: CIG75_06020.
  L-Proline => L-Prolyl-tRNA(Pro). ATP + L-Proline + tRNA(Pro) <=> AMP + Diphosphate + L-Prolyl-tRNA(Pro) (R03661, EC 6.1.1.15). Catalysed by prolyl-tRNA synthetase: CIG75_11835.
  L-Serine => L-Seryl-tRNA(Ser). ATP + L-Serine + tRNA(Ser) <=> AMP + Diphosphate + L-Seryl-tRNA(Ser) (R03662, EC 6.1.1.11). Catalysed by seryl-tRNA synthetase: CIG75_14515.
  L-Threonine => L-Threonyl-tRNA(Thr). ATP + L-Threonine + tRNA(Thr) <=> AMP + Diphosphate + L-Threonyl-tRNA(Thr) (R03663, EC 6.1.1.3). Catalysed by threonyl-tRNA synthetase: CIG75_20155.
  L-Tryptophan => L-Tryptophanyl-tRNA(Trp). ATP + L-Tryptophan + tRNA(Trp) <=> AMP + Diphosphate + L-Tryptophanyl-tRNA(Trp) (R03664, EC 6.1.1.2). Catalysed by tryptophanyl-tRNA synthetase: trpS (CIG75_08450).
  L-Valine => L-Valyl-tRNA(Val). ATP + L-Valine + tRNA(Val) <=> AMP + Diphosphate + L-Valyl-tRNA(Val) (R03665, EC 6.1.1.9). Catalysed by valyl-tRNA synthetase: CIG75_08020.
  L-Aspartate => L-Aspartyl-tRNA(Asp). tRNA(Asp) + L-Aspartate + ATP <=> L-Aspartyl-tRNA(Asp) + Diphosphate + AMP (R05577, EC 6.1.1.12). Catalysed by aspartyl-tRNA synthetase: CIG75_06865.
  L-Glutamate => L-Glutamyl-tRNA(Glu). tRNA(Glu) + L-Glutamate + ATP <=> L-Glutamyl-tRNA(Glu) + Diphosphate + AMP (R05578, EC 6.1.1.24). Catalysed by nondiscriminating glutamyl-tRNA synthetase: CIG75_19845.
  L-Serine => L-Seryl-tRNA(Sec). ATP + L-Serine + tRNA(Sec) <=> AMP + Diphosphate + L-Seryl-tRNA(Sec) (R08218, EC 6.1.1.11). Catalysed by seryl-tRNA synthetase: CIG75_14515.
  L-Seryl-tRNA(Sec) => L-Selenocysteinyl-tRNA(Sec). L-Seryl-tRNA(Sec) + Selenophosphoric acid <=> L-Selenocysteinyl-tRNA(Sec) + Orthophosphate (R08219, EC 2.9.1.1). Catalysed by L-seryl-tRNA(Ser) seleniumtransferase: CIG75_06820.

Other genes on the map
  CIG75_06190: tRNA-Ala [K14218]
  CIG75_08650: tRNA-Ala [K14218]
  CIG75_10790: tRNA-Ala [K14218]
  CIG75_12280: tRNA-Ala [K14218]
  CIG75_13350: tRNA-Ala [K14218]
  CIG75_14465: tRNA-Ala [K14218]
  CIG75_19365: tRNA-Ala [K14218]
  CIG75_19440: tRNA-Ala [K14218]
  CIG75_20025: tRNA-Ala [K14218]
  CIG75_07825: tRNA-Arg [K14219]
  CIG75_00105: tRNA-Arg [K14219]
  CIG75_10795: tRNA-Arg [K14219]
  CIG75_13355: tRNA-Arg [K14219]
  CIG75_13435: tRNA-Arg [K14219]
  CIG75_15045: tRNA-Arg [K14219]
  CIG75_18170: tRNA-Arg [K14219]
  CIG75_18325: tRNA-Arg [K14219]
  CIG75_19370: tRNA-Arg [K14219]
  CIG75_20030: tRNA-Arg [K14219]
  CIG75_00100: tRNA-Arg [K14219]
  CIG75_08655: tRNA-Asn [K14220]
  CIG75_10785: tRNA-Asn [K14220]
  CIG75_12275: tRNA-Asn [K14220]
  CIG75_15040: tRNA-Asn [K14220]
  CIG75_19360: tRNA-Asn [K14220]
  CIG75_19435: tRNA-Asn [K14220]
  CIG75_20020: tRNA-Asn [K14220]
  CIG75_05860: tRNA-Asp [K14221]
  CIG75_06165: tRNA-Asp [K14221]
  CIG75_06205: tRNA-Asp [K14221]
  CIG75_10765: tRNA-Asp [K14221]
  CIG75_13365: tRNA-Asp [K14221]
  CIG75_13415: tRNA-Asp [K14221]
  CIG75_15020: tRNA-Asp [K14221]
  CIG75_19340: tRNA-Asp [K14221]
  CIG75_19415: tRNA-Asp [K14221]
  CIG75_20000: tRNA-Asp [K14221]
  CIG75_05875: tRNA-Cys [K14222]
  CIG75_12250: tRNA-Cys [K14222]
  CIG75_06135: tRNA-Gln [K14223]
  CIG75_10805: tRNA-Gln [K14223]
  CIG75_12290: tRNA-Gln [K14223]
  CIG75_13385: tRNA-Gln [K14223]
  CIG75_15055: tRNA-Gln [K14223]
  CIG75_19450: tRNA-Gln [K14223]
  CIG75_06150: tRNA-Glu [K14224]
  CIG75_06200: tRNA-Glu [K14224]
  CIG75_10780: tRNA-Glu [K14224]
  CIG75_12265: tRNA-Glu [K14224]
  CIG75_13380: tRNA-Glu [K14224]
  CIG75_13430: tRNA-Glu [K14224]
  CIG75_14455: tRNA-Glu [K14224]
  CIG75_15035: tRNA-Glu [K14224]
  CIG75_19355: tRNA-Glu [K14224]
  CIG75_19430: tRNA-Glu [K14224]
  CIG75_20010: tRNA-Glu [K14224]
  CIG75_07820: tRNA-Gly [K14225]
  CIG75_10755: tRNA-Gly [K14225]
  CIG75_18260: tRNA-Gly [K14225]
  CIG75_19410: tRNA-Gly [K14225]
  CIG75_05870: tRNA-Gly [K14225]
  CIG75_06175: tRNA-Gly [K14225]
  CIG75_06210: tRNA-Gly [K14225]
  CIG75_08665: tRNA-Gly [K14225]
  CIG75_12255: tRNA-Gly [K14225]
  CIG75_13345: tRNA-Gly [K14225]
  CIG75_13405: tRNA-Gly [K14225]
  CIG75_14400: tRNA-Gly [K14225]
  CIG75_14475: tRNA-Gly [K14225]
  CIG75_15015: tRNA-Gly [K14225]
  CIG75_18180: tRNA-Gly [K14225]
  CIG75_19455: tRNA-His [K14226]
  CIG75_07830: tRNA-His [K14226]
  CIG75_15060: tRNA-His [K14226]
  CIG75_18340: tRNA-His [K14226]
  CIG75_06180: tRNA-Ile [K14227]
  CIG75_06215: tRNA-Ile [K14227]
  CIG75_10750: tRNA-Ile [K14227]
  CIG75_13340: tRNA-Ile [K14227]
  CIG75_13400: tRNA-Ile [K14227]
  CIG75_14445: tRNA-Ile [K14227]
  CIG75_19335: tRNA-Ile [K14227]
  CIG75_19405: tRNA-Ile [K14227]
  CIG75_10800: tRNA-Leu [K14228]
  CIG75_00175: tRNA-Leu [K14228]
  CIG75_06070: tRNA-Leu [K14228]
  CIG75_08325: tRNA-Leu [K14228]
  CIG75_13085: tRNA-Leu [K14228]
  CIG75_13275: tRNA-Leu [K14228]
  CIG75_18430: tRNA-Leu [K14228]
  CIG75_13225: tRNA-Leu [K14228]
  CIG75_14395: tRNA-Leu [K14228]
  CIG75_14470: tRNA-Leu [K14228]
  CIG75_15070: tRNA-Leu [K14228]
  CIG75_19970: tRNA-Leu [K14228]
  CIG75_14405: tRNA-Lys [K14229]
  CIG75_13235: tRNA-Lys [K14229]
  CIG75_13360: tRNA-Lys [K14229]
  CIG75_13440: tRNA-Lys [K14229]
  CIG75_14480: tRNA-Lys [K14229]
  CIG75_15050: tRNA-Lys [K14229]
  CIG75_18330: tRNA-Lys [K14229]
  CIG75_19375: tRNA-Lys [K14229]
  CIG75_19445: tRNA-Lys [K14229]
  CIG75_20035: tRNA-Lys [K14229]
  CIG75_06130: tRNA-Met [K14230]
  CIG75_06160: tRNA-Met [K14230]
  CIG75_08635: tRNA-Met [K14230]
  CIG75_10770: tRNA-Met [K14230]
  CIG75_13230: tRNA-Met [K14230]
  CIG75_13370: tRNA-Met [K14230]
  CIG75_13420: tRNA-Met [K14230]
  CIG75_15025: tRNA-Met [K14230]
  CIG75_18175: tRNA-Met [K14230]
  CIG75_18265: tRNA-Met [K14230]
  CIG75_19345: tRNA-Met [K14230]
  CIG75_19420: tRNA-Met [K14230]
  CIG75_19470: tRNA-Met [K14230]
  CIG75_13390: tRNA-Met [K14230]
  CIG75_19070: tRNA-Met [K14230]
  CIG75_05865: tRNA-Phe [K14231]
  CIG75_06170: tRNA-Phe [K14231]
  CIG75_12260: tRNA-Phe [K14231]
  CIG75_13410: tRNA-Phe [K14231]
  CIG75_14450: tRNA-Phe [K14231]
  CIG75_19995: tRNA-Phe [K14231]
  CIG75_09450: tRNA-Pro [K14232]
  CIG75_09525: tRNA-Pro [K14232]
  CIG75_03660: tRNA-Pro [K14232]
  CIG75_03665: tRNA-Pro [K14232]
  CIG75_06055: tRNA-Pro [K14232]
  CIG75_18320: tRNA-Pro [K14232]
  CIG75_18335: tRNA-Pro [K14232]
  CIG75_14390: tRNA-Ser [K14233]
  CIG75_00110: tRNA-Ser [K14233]
  CIG75_10760: tRNA-Ser [K14233]
  CIG75_06125: tRNA-Ser [K14233]
  CIG75_08630: tRNA-Ser [K14233]
  CIG75_13395: tRNA-Ser [K14233]
  CIG75_19475: tRNA-Ser [K14233]
  CIG75_00090: tRNA-Ser [K14233]
  CIG75_06145: tRNA-Thr [K14234]
  CIG75_06195: tRNA-Thr [K14234]
  CIG75_08660: tRNA-Thr [K14234]
  CIG75_12270: tRNA-Thr [K14234]
  CIG75_14460: tRNA-Thr [K14234]
  CIG75_20015: tRNA-Thr [K14234]
  CIG75_13090: tRNA-Thr [K14234]
  CIG75_13280: tRNA-Thr [K14234]
  CIG75_08320: tRNA-Thr [K14234]
  CIG75_09210: tRNA-Thr [K14234]
  CIG75_19910: tRNA-Thr [K14234]
  CIG75_19975: tRNA-Thr [K14234]
  CIG75_10810: tRNA-Trp [K14235]
  CIG75_18345: tRNA-Trp [K14235]
  CIG75_19460: tRNA-Trp [K14235]
  CIG75_08640: tRNA-Tyr [K14236]
  CIG75_15065: tRNA-Tyr [K14236]
  CIG75_19380: tRNA-Tyr [K14236]
  CIG75_19465: tRNA-Tyr [K14236]
  CIG75_20040: tRNA-Tyr [K14236]
  CIG75_05855: tRNA-Val [K14237]
  CIG75_05880: tRNA-Val [K14237]
  CIG75_14985: tRNA-Val [K14237]
  CIG75_15000: tRNA-Val [K14237]
  CIG75_06155: tRNA-Val [K14237]
  CIG75_10775: tRNA-Val [K14237]
  CIG75_13375: tRNA-Val [K14237]
  CIG75_13425: tRNA-Val [K14237]
  CIG75_15030: tRNA-Val [K14237]
  CIG75_19350: tRNA-Val [K14237]
  CIG75_19425: tRNA-Val [K14237]
  CIG75_20005: tRNA-Val [K14237]
